Pathway: Glycerophospholipid metabolism - Mucispirillum schaedleri
KEGG pathway msch00564
Organism: Mucispirillum schaedleri (Prokaryotes > Bacteria > Deferribacterota > Mucispirillum)
Genes are placed on KEGG's reference pathway by orthology. The organism may not use every step.
Class: Metabolism > Lipid metabolism

[Phosphatidylethanolamine (PE) biosynthesis, PA => PS => PE (module M00093, complete in this genome)]
1. Phosphatidate => CDP-diacylglycerol. CTP + Phosphatidate <=> Diphosphate + CDP-diacylglycerol (R01799, EC 2.7.7.41). Catalysed by phosphatidate cytidylyltransferase: N508_001204.
2. CDP-diacylglycerol => Phosphatidylserine. CDP-diacylglycerol + L-Serine <=> CMP + Phosphatidylserine (R01800, EC 2.7.8.8). Catalysed by CDP-diacylglycerol---serine O-phosphatidyltransferase: N508_001297.
3. Phosphatidylserine => Phosphatidylethanolamine. Phosphatidylserine <=> Phosphatidylethanolamine + CO2 (R02055, EC 4.1.1.65). Catalysed by phosphatidylserine decarboxylase: psd (N508_001298).

[Further reactions]
* sn-Glycero-3-phosphocholine => sn-Glycerol 3-phosphate + Choline. sn-Glycero-3-phosphocholine + H2O <=> Choline + sn-Glycerol 3-phosphate (R01030, EC 3.1.4.46). Catalysed by glycerophosphoryl diester phosphodiesterase: glpQ (N508_001816).
* sn-Glycerol 3-phosphate <=> Glycerone phosphate. sn-Glycerol 3-phosphate + NAD+ <=> Glycerone phosphate + NADH + H+ (R00842, EC 1.1.1.94). Catalysed by glycerol-3-phosphate dehydrogenase (NAD(P)+): gpsA (N508_001585).
* 1-Acyl-sn-glycerol 3-phosphate => Phosphatidate. Phosphatidate + CoA <=> 1-Acyl-sn-glycerol 3-phosphate + Acyl-CoA (R02241, EC 2.3.1.51). Catalysed by 1-acyl-sn-glycerol-3-phosphate acyltransferase: N508_000160.
* sn-Glycerol 3-phosphate <=> Glycerone phosphate. sn-Glycerol 3-phosphate + NADP+ <=> Glycerone phosphate + NADPH + H+ (R00844, EC 1.1.1.94). Catalysed by glycerol-3-phosphate dehydrogenase (NAD(P)+): gpsA.
* sn-Glycerol 3-phosphate <=> Glycerone phosphate. sn-Glycerol 3-phosphate + FAD <=> Glycerone phosphate + FADH2 (R00848, EC 1.1.5.3). Catalysed by glycerol-3-phosphate dehydrogenase: glpA (N508_000441); glycerol-3-phosphate dehydrogenase subunit B: glpB (N508_000440); glycerol-3-phosphate dehydrogenase subunit C: glpC (N508_000439).
* sn-Glycerol 3-phosphate => 1-Acyl-sn-glycerol 3-phosphate. Acyl phosphate + sn-Glycerol 3-phosphate <=> 1-Acyl-sn-glycerol 3-phosphate + Orthophosphate (R12241, EC 2.3.1.275). Catalysed by acyl phosphate:glycerol-3-phosphate acyltransferase: plsY (N508_000095).
* sn-Glycero-3-phosphoethanolamine => Ethanolamine + sn-Glycerol 3-phosphate. sn-Glycero-3-phosphoethanolamine + H2O <=> Ethanolamine + sn-Glycerol 3-phosphate (R01470, EC 3.1.4.46). Catalysed by glycerophosphoryl diester phosphodiesterase: glpQ.
* CDP-diacylglycerol => Phosphatidylglycerophosphate. CDP-diacylglycerol + sn-Glycerol 3-phosphate <=> CMP + Phosphatidylglycerophosphate (R01801, EC 2.7.8.5). Catalysed by CDP-diacylglycerol---glycerol-3-phosphate 3-phosphatidyltransferase: pgsA (N508_000094).
* Phosphatidylglycerophosphate => Phosphatidylglycerol. Phosphatidylglycerophosphate + H2O <=> Phosphatidylglycerol + Orthophosphate (R02029, EC 3.1.3.27). Catalysed by phosphatidylglycerophosphatase A: pgpA (N508_001067).

[Modules complete in this genome]
* Phosphatidylethanolamine (PE) biosynthesis, PA => PS => PE (M00093)
